A KEGG organism pathway
Organism: Shewanella aestuarii (Prokaryotes > Bacteria > other Gammaproteobacteria > Shewanella)
Genes are placed on KEGG's reference pathway by orthology. The organism may not use every step.

## Reaction sequence 1
1. Acetyl-CoA <=> Acetyl phosphate. Acetyl-CoA + Orthophosphate <=> CoA + Acetyl phosphate (R00230, EC 2.3.1.8). Catalysed by phosphate acetyltransferase: pta (HBH39_06745).
2. Acetyl phosphate <=> Acetate. ATP + Acetate <=> ADP + Acetyl phosphate (R00315, EC 2.7.2.1). Catalysed by acetate kinase: HBH39_06750.

## Reaction sequence 2 (genes listed for only part of it)
1. Acetyl-CoA => Pyruvate. Reaction R01196 or R10866. No gene is listed for this step.
2. Pyruvate => Phosphoenolpyruvate. ATP + Pyruvate + H2O <=> AMP + Phosphoenolpyruvate + Orthophosphate (R00199, EC 2.7.9.2). Catalysed by pyruvate, water dikinase: ppsA (HBH39_10110).
3. Phosphoenolpyruvate => Oxaloacetate. Orthophosphate + Oxaloacetate <=> H2O + Phosphoenolpyruvate + CO2 (R00345, EC 4.1.1.31). Catalysed by phosphoenolpyruvate carboxylase: ppc (HBH39_00970).
4. Oxaloacetate => (S)-Malate. (S)-Malate + NAD+ <=> Oxaloacetate + NADH + H+ (R00342, EC 1.1.1.37). Catalysed by malate dehydrogenase: mdh (HBH39_03695).
5. (S)-Malate <=> Fumarate. (S)-Malate <=> Fumarate + H2O (R01082, EC 4.2.1.2). Catalysed by fumarate hydratase, class I: HBH39_08560.
6. Fumarate <=> Succinate. Quinone + Succinate <=> Hydroquinone + Fumarate (R02164, EC 1.3.5.1). Catalysed by succinate dehydrogenase flavoprotein subunit: HBH39_02115; succinate dehydrogenase flavoprotein subunit: sdhA (HBH39_10055); succinate dehydrogenase iron-sulfur subunit: HBH39_10050; succinate dehydrogenase cytochrome b subunit: sdhC (HBH39_10065); succinate dehydrogenase membrane anchor subunit: sdhD (HBH39_10060); succinate dehydrogenase iron-sulfur subunit: HBH39_02120; succinate dehydrogenase subunit C: HBH39_02110.
7. Succinate => Succinyl-CoA. ATP + Succinate + CoA <=> ADP + Orthophosphate + Succinyl-CoA (R00405, EC 6.2.1.5). Catalysed by succinyl-CoA synthetase alpha subunit: sucD (HBH39_10030); succinyl-CoA synthetase beta subunit: sucC (HBH39_10035).
8. Succinyl-CoA => 2-Oxoglutarate. Reaction R01197. No gene is listed for this step.
9. 2-Oxoglutarate => Isocitrate. Isocitrate + NADP+ <=> 2-Oxoglutarate + CO2 + NADPH + H+ (R00267, EC 1.1.1.42). Catalysed by isocitrate dehydrogenase: HBH39_09955.
10. Isocitrate => cis-Aconitate. Isocitrate <=> cis-Aconitate + H2O (R01900, EC 4.2.1.3). Catalysed by aconitate hydratase 2 / 2-methylisocitrate dehydratase: acnB (HBH39_01600).
11. cis-Aconitate => Citrate. Citrate <=> cis-Aconitate + H2O (R01325, EC 4.2.1.3). Catalysed by aconitate hydratase 2 / 2-methylisocitrate dehydratase: acnB.
12. Citrate => (3S)-Citryl-CoA. Reaction R01322. No gene is listed for this step.
13. (3S)-Citryl-CoA => Oxaloacetate + Acetyl-CoA. Reaction R00354. No gene is listed for this step.

## Further reactions
Acetoacetyl-CoA => Acetyl-CoA. 2 Acetyl-CoA <=> CoA + Acetoacetyl-CoA (R00238, EC 2.3.1.9). Catalysed by acetyl-CoA C-acetyltransferase: HBH39_10885.
Formate + Tetrahydrofolate => 10-Formyltetrahydrofolate. Tetrahydrofolate + Formate + ATP <=> ADP + Orthophosphate + 10-Formyltetrahydrofolate (R00943, EC 6.3.4.3). Catalysed by formate--tetrahydrofolate ligase: HBH39_11740.
10-Formyltetrahydrofolate => 5,10-Methenyltetrahydrofolate. 5,10-Methenyltetrahydrofolate + H2O <=> 10-Formyltetrahydrofolate + H+ (R01655, EC 3.5.4.9). Catalysed by methylenetetrahydrofolate dehydrogenase (NADP+) / methenyltetrahydrofolate cyclohydrolase: folD (HBH39_06395).
5,10-Methenyltetrahydrofolate => 5,10-Methylenetetrahydrofolate. 5,10-Methylenetetrahydrofolate + NADP+ <=> 5,10-Methenyltetrahydrofolate + NADPH (R01220, EC 1.5.1.5). Catalysed by methylenetetrahydrofolate dehydrogenase (NADP+) / methenyltetrahydrofolate cyclohydrolase: folD.
5,10-Methylenetetrahydrofolate => 5-Methyltetrahydrofolate. 5-Methyltetrahydrofolate + NAD+ <=> 5,10-Methylenetetrahydrofolate + NADH + H+ (R07168, EC 1.5.1.54). Catalysed by methylenetetrahydrofolate reductase (NADH): metF (HBH39_15585).
Acetate => Acetyl-CoA. ATP + Acetate + CoA <=> AMP + Diphosphate + Acetyl-CoA (R00235, EC 6.2.1.1). Catalysed by acetyl-CoA synthetase: acs (HBH39_07335).

The pathway described above: Carbon fixation pathways in prokaryotes - Shewanella aestuarii
KEGG pathway saes00720
Class: Metabolism > Energy metabolism

## Modules complete in this genome
Phosphate acetyltransferase-acetate kinase pathway, acetyl-CoA => acetate (M00579)
